A6HIA5
Organism: Rattus norvegicus (translated from human by orthology)
Modification: phosphorylation
Evidence: text mining, prediction, high-throughput screens or automatic expansion of pathway diagrams; not curated as such by hand; the effect may be indirect

Proteins and sites reported downstream:
Ntrk1: Tyr493 [NCI-PID; PMID 10207144, 10235685, 10490030, 10985348, 11150291, 11238898, 11425862, 1280261, 1849459, 1850549, 1850821, 7510697, 7972023, 8155326, 8356095, 8382740, 9099755]; Tyr499 [NCI-PID; PMID 10207144, 10235685, 10490030, 10985348, 11150291, 11238898, 11425862, 1280261, 1849459, 1850549, 1850821, 7510697, 7972023, 8155326, 8356095, 8382740, 9099755]; Tyr673 [NCI-PID; PMID 10207144, 10235685, 10490030, 10985348, 11150291, 11238898, 11425862, 1280261, 1849459, 1850549, 1850821, 7510697, 7972023, 8155326, 8356095, 8382740, 9099755]; Tyr677 [NCI-PID; PMID 10207144, 10235685, 10490030, 10985348, 11150291, 11238898, 11425862, 1280261, 1849459, 1850549, 1850821, 7510697, 7972023, 8155326, 8356095, 8382740, 9099755]; Tyr678 [NCI-PID; PMID 10207144, 10235685, 10490030, 10985348, 11150291, 11238898, 11425862, 1280261, 1849459, 1850549, 1850821, 7510697, 7972023, 8155326, 8356095, 8382740, 9099755]; Tyr679 [NCI-PID; PMID 10207144, 10235685, 10490030, 10985348, 11150291, 11238898, 11425862, 1280261, 1849459, 1850549, 1850821, 7510697, 7972023, 8155326, 8356095, 8382740, 9099755]; Tyr683 [NCI-PID; PMID 10207144, 10235685, 10490030, 10985348, 11150291, 11238898, 11425862, 1280261, 1849459, 1850549, 1850821, 7510697, 7972023, 8155326, 8356095, 8382740, 9099755]; Tyr684 [NCI-PID; PMID 10207144, 10235685, 10490030, 10985348, 11150291, 11238898, 11425862, 1280261, 1849459, 1850549, 1850821, 7510697, 7972023, 8155326, 8356095, 8382740, 9099755]; Tyr794 [NCI-PID; PMID 10207144, 10235685, 10490030, 10985348, 11150291, 11238898, 11425862, 1280261, 1849459, 1850549, 1850821, 7510697, 7972023, 8155326, 8356095, 8382740, 9099755]
Ntrk2: Tyr515 [NCI-PID; PMID 10207144, 1375038, 9927421]; Tyr701 [NCI-PID; PMID 10207144, 1375038, 9927421]; Tyr705 [NCI-PID; PMID 10207144, 1375038, 9927421]; Tyr706 [NCI-PID; PMID 10207144, 1375038, 9927421]; Tyr816 [NCI-PID; PMID 10207144, 1375038, 9927421]